Organism: Rattus norvegicus (translated from human by orthology)

Regulation collected from pathway and interaction resources:
A0A0G2JSI8 regulates transcription of [this gene product] [HTRIdb; PMID 20610535]
Foxp3 regulates transcription of [this gene product] [HTRIdb; PMID 20554955]
Binding partners, no direction known: D4A1F8 [HPRD, Lit-BM-17; PMID 12690449]; Dazl [HINT, HPRD; PMID 12511597, 15806553]; Med23 [HPRD, SPIKE; PMID 12421765, 17145710]

Target: Pum2
Identifier: A0A0G2K8F9